# Atrazine degradation - Parasalinivibrio latis
KEGG pathway plas00791
Organism: Parasalinivibrio latis (Prokaryotes > Bacteria > other Gammaproteobacteria > Parasalinivibrio)
The steps and any description are KEGG's general ones. This genome's genes are matched to them by orthology.
Only part of this genome's gene assignments is listed here.
Class: Metabolism > Xenobiotics biodegradation and metabolism

Reactions:
Urea => CO2. Urea + H2O <=> CO2 + 2 Ammonia (R00131, EC 3.5.1.5). Catalysed by urease subunit alpha: ureC (NF212_21445); urease subunit gamma: ureA (NF212_21435).
Urea => HCO3-. Urea + 2 H2O <=> HCO3- + 2 Ammonia (R13420, EC 3.5.1.5). Catalysed by urease subunit alpha: ureC; urease subunit gamma: ureA.
